Organism: Frigidibacter mobilis. Proteins placed by automatic annotation (unreviewed entries).

Sub-pathway: N(2)-acetyl-L-ornithine from L-glutamate
Step 1 of 4: amino-acid N-acetyltransferase (EC 2.3.1.1); glutamate N-acetyltransferase (EC 2.3.1.35). Genes: argJ (AKL17_4322, A0A159Z9V7)
  L-glutamate + acetyl-CoA = N-acetyl-L-glutamate + CoA + H(+) [RHEA:24292]
  N(2)-acetyl-L-ornithine + L-glutamate = N-acetyl-L-glutamate + L-ornithine [RHEA:15349]
Step 2 of 4: acetylglutamate kinase (EC 2.7.2.8). Genes: argB (AKL17_0466, A0A159YZ89)
  N-acetyl-L-glutamate + ATP = N-acetyl-L-glutamyl 5-phosphate + ADP [RHEA:14629]
Step 3 of 4: N-acetyl-gamma-glutamyl-phosphate reductase (EC 1.2.1.38). Genes: argC (AKL17_1741, A0A165SKS7)
  N-acetyl-L-glutamate 5-semialdehyde + phosphate + NADP(+) = N-acetyl-L-glutamyl 5-phosphate + NADPH + H(+) [RHEA:21588]
Step 4 of 4: acetylornithine transaminase (EC 2.6.1.11). Genes: argD (AKL17_1188, A0A159Z2U8)
  N(2)-acetyl-L-ornithine + 2-oxoglutarate = N-acetyl-L-glutamate 5-semialdehyde + L-glutamate [RHEA:18049]

Sub-pathway: carbamoyl phosphate from bicarbonate
Step 1 of 1: carbamoyl-phosphate synthase (glutamine-hydrolyzing) (EC 6.3.5.5). Genes: carA (AKL17_2689, A0A159Z643)
  hydrogencarbonate + L-glutamine + 2 ATP + H2O = carbamoyl phosphate + L-glutamate + 2 ADP + phosphate + 2 H(+) [RHEA:18633]
  L-glutamine + H2O = L-glutamate + NH4(+) [RHEA:15889]
Step 1 of 1: carbamoyl-phosphate synthase (glutamine-hydrolyzing) (EC 6.3.5.5); carbamoyl-phosphate synthase (ammonia) (EC 6.3.4.16). Genes: carB (AKL17_1154, A0A159Z2T2)
  hydrogencarbonate + L-glutamine + 2 ATP + H2O = carbamoyl phosphate + L-glutamate + 2 ADP + phosphate + 2 H(+) [RHEA:18633]
  hydrogencarbonate + NH4(+) + 2 ATP = carbamoyl phosphate + 2 ADP + phosphate + 2 H(+) [RHEA:18029]

Sub-pathway: L-arginine from L-ornithine and carbamoyl phosphate
Step 2 of 3: argininosuccinate synthase (EC 6.3.4.5). Genes: argG (AKL17_4556, A0A159ZA26)
  L-citrulline + L-aspartate + ATP = 2-(N(omega)-L-arginino)succinate + AMP + diphosphate + H(+) [RHEA:10932]
Step 3 of 3: argininosuccinate lyase (EC 4.3.2.1). Genes: argH (AKL17_0165, A0A159YYL9), argH (AKL17_2258, A0A159Z581)
  2-(N(omega)-L-arginino)succinate = fumarate + L-arginine [RHEA:24020]

Pathway: L-arginine biosynthesis (amino-acid biosynthesis) in Frigidibacter mobilis.
